# Toluene degradation - Auritidibacter sp. NML130574
KEGG pathway aul00623
Organism: Auritidibacter sp. NML130574 (Prokaryotes > Bacteria > Actinomycetota > Auritidibacter)
Projected from a reference pathway through KEGG orthologs, so not all of it need apply to this organism.
Only part of this genome's gene assignments is listed here.
Class: Metabolism > Xenobiotics biodegradation and metabolism

[Reactions]
* 3-Cresol => 2,3-Dihydroxytoluene. 3-Cresol + Oxygen + NADPH + H+ <=> 2,3-Dihydroxytoluene + NADP+ + H2O (R03566, EC 1.14.13.7). Catalysed by phenol 2-monooxygenase (NADPH): DCC27_010275.
